# Phototransduction - Dromaius novaehollandiae (emu)
KEGG pathway dne04744
Organism: Dromaius novaehollandiae (emu) (Eukaryotes > Animals > Birds > Palaeognathae)
Genes are placed on KEGG's reference pathway by orthology. The organism may not use every step.
Class: Organismal Systems > Sensory system

[Interactions and regulation (reference wiring, genes placed by orthology)]
  Calcium cation binds GUCA1A group (GUCA1A, GUCA1B, GUCA1C, 112989981 [GUCA1]).
  GUCA1A group inhibits GUCY2D/GUCY2F.
  GUCY2D/GUCY2F activates 3',5'-Cyclic GMP.
  Calcium cation binds CALML4/CALM1/CALM2.
  CALML4/CALM1/CALM2 inhibits CNGA1/CNGB1.
  3',5'-Cyclic GMP binds CNGA1/CNGB1.
  GRK7 inhibits RHO/112990242 [RHO] by phosphorylation.
  RHO/112990242 [RHO] activates GNAT1/GNAT2/GNB1.
  GNAT1/GNAT2/GNB1 activates PDE6B/PDE6G.
  SAG inhibits RHO/112990242 [RHO].
  RGS9 inhibits GNAT1/GNAT2/GNB1.
  Magnesium cation binds GUCA1A group.
  GUCA1A group activates GUCY2D/GUCY2F.
  RHO/112990242 [RHO] binds 11-cis-Retinal.
  Retinal binds RHO/112990242 [RHO].
  3',5'-Cyclic GMP dissociates from CNGA1/CNGB1.

[Genes]
  GRK7 (112984102): rhodopsin kinase [K00909; EC 2.7.11.14]
  CALML4 (112989525): calmodulin-like protein 4 [K02183]
  CALM1 (112990340): LOW QUALITY PROTEIN: calmodulin-1 [K02183]
  CALM2 (112995946): calmodulin-2 [K02183]
  RHO (112982930): rhodopsin [K04250]
  112990242: green-sensitive opsin [K04250]
  GNB1 (112981123): guanine nucleotide-binding protein G(I)/G(S)/G(T) subunit beta-1 [K04536]
  GNAT1 (112989432): guanine nucleotide-binding protein G(t) subunit alpha 1/2 [K04631]
  GNAT2 (112995451): guanine nucleotide-binding protein G(t) subunit alpha 1/2 [K04631]
  CNGA1 (112979516): cyclic nucleotide gated channel alpha 1 [K04948]
  CNGB1 (112985441): cyclic nucleotide gated channel beta 1 [K04952]
  112989981: guanylate cyclase activator 1 [K08328]
  GUCA1A (112990277): guanylate cyclase activator 1 [K08328]
  GUCA1B (112990298): guanylate cyclase activator 1 [K08328]
  GUCA1C (112990541): guanylate cyclase activator 1 [K08328]
  GUCY2D (112995512): retinal guanylyl cyclase 1-like [K12321; EC 4.6.1.2]
  GUCY2F (112981927): retinal guanylyl cyclase 2 [K12322; EC 4.6.1.2]
  SLC24A1 (112996304): solute carrier family 24 (sodium/potassium/calcium exchanger), member 1 [K13749]
  PDE6B (112982326): rod cGMP-specific 3',5'-cyclic phosphodiesterase subunit beta [K13756; EC 3.1.4.35]
  PDE6G (112990611): retinal rod rhodopsin-sensitive cGMP 3',5'-cyclic phosphodiesterase subunit gamma [K13759]
  RGS9 (112982558): regulator of G-protein signaling 9 [K13765]
  SAG (112988853): S-arrestin [K19627]
